One carbon pool by folate - Methanohalophilus mahii
KEGG pathway mmh00670
Organism: Methanohalophilus mahii (Prokaryotes > Archaea > Methanobacteriota > Methanohalophilus)
The steps and any description are KEGG's general ones. This genome's genes are matched to them by orthology.
Class: Metabolism > Metabolism of cofactors and vitamins

C1-unit interconversion, prokaryotes (module M00140, partly present):
1) Tetrahydrofolate <=> 5,10-Methylenetetrahydrofolate. 5,10-Methylenetetrahydrofolate + Glycine + H2O <=> Tetrahydrofolate + L-Serine (R00945, EC 2.1.2.1). Catalysed by glycine hydroxymethyltransferase: Mmah_1915.
2) 5,10-Methylenetetrahydrofolate <=> 5,10-Methenyltetrahydrofolate. 5,10-Methylenetetrahydrofolate + NADP+ <=> 5,10-Methenyltetrahydrofolate + NADPH (R01220, EC 1.5.1.5). Catalysed by methylenetetrahydrofolate dehydrogenase (NADP+) / methenyltetrahydrofolate cyclohydrolase: 5 (Mmah_1914).
3) 5,10-Methenyltetrahydrofolate <=> 10-Formyltetrahydrofolate. 5,10-Methenyltetrahydrofolate + H2O <=> 10-Formyltetrahydrofolate + H+ (R01655, EC 3.5.4.9). Catalysed by methylenetetrahydrofolate dehydrogenase (NADP+) / methenyltetrahydrofolate cyclohydrolase: 5.
4) 10-Formyltetrahydrofolate <=> Tetrahydrofolate. Reaction R00943. No gene is listed for this step.

Further reactions:
* 5,10-Methylenetetrahydrofolate <=> Dihydrofolate. dUMP + 5,10-Methylenetetrahydrofolate <=> Dihydrofolate + dTMP (R02101, EC 2.1.1.45). Catalysed by thymidylate synthase: Mmah_0577.
* 5,10-Methylenetetrahydrofolate => 5-Methyltetrahydrofolate. 5-Methyltetrahydrofolate + NAD+ <=> 5,10-Methylenetetrahydrofolate + NADH + H+ (R07168, EC 1.5.1.54). Catalysed by methylenetetrahydrofolate reductase (NADH): Mmah_1910.
* 5,10-Methenyltetrahydrofolate => Tetrahydrofolate. 5'-Phosphoribosylglycinamide + 5,10-Methenyltetrahydrofolate + H2O <=> 5'-Phosphoribosyl-N-formylglycinamide + Tetrahydrofolate (R04326, EC 2.1.2.2). Catalysed by phosphoribosylglycinamide formyltransferase 1: Mmah_1916.
* 10-Formyltetrahydrofolate <=> Tetrahydrofolate. 10-Formyltetrahydrofolate + 5'-Phosphoribosylglycinamide <=> Tetrahydrofolate + 5'-Phosphoribosyl-N-formylglycinamide (R04325, EC 2.1.2.2). Catalysed by phosphoribosylglycinamide formyltransferase 1: Mmah_1916.
* 10-Formyltetrahydrofolate <=> Tetrahydrofolate. 10-Formyltetrahydrofolate + 1-(5'-Phosphoribosyl)-5-amino-4-imidazolecarboxamide <=> Tetrahydrofolate + 1-(5'-Phosphoribosyl)-5-formamido-4-imidazolecarboxamide (R04560, EC 2.1.2.3). Catalysed by phosphoribosylaminoimidazolecarboxamide formyltransferase / IMP cyclohydrolase: IMP cyclohydrolase (Mmah_0142).
